L-methionine biosynthesis via salvage pathway in Cylindrobasidium torrendii FP15055 ss-10

Class: Amino-acid biosynthesis. Proteins placed by automatic annotation (unreviewed entries).

Sub-pathway: S-methyl-5-thio-alpha-D-ribose 1-phosphate from S-methyl-5'-thioadenosine (phosphorylase route)
Step 1 of 1: S-methyl-5'-thioadenosine phosphorylase (EC 2.4.2.28). Genes: CYLTODRAFT_434695 (A0A0D7BPY2)
  S-methyl-5'-thioadenosine + phosphate = 5-(methylsulfanyl)-alpha-D-ribose 1-phosphate + adenine [RHEA:11852]

Sub-pathway: L-methionine from S-methyl-5-thio-alpha-D-ribose 1-phosphate
Step 5 of 6: acireductone dioxygenase (Ni(2+)-requiring) (EC 1.13.11.53); acireductone dioxygenase (Fe(2+)-requiring) (EC 1.13.11.54). Genes: ADI1 (CYLTODRAFT_448818, A0A0D7BTA8)
  1,2-dihydroxy-5-(methylsulfanyl)pent-1-en-3-one + O2 = 3-(methylsulfanyl)propanoate + CO + formate + 2 H(+) [RHEA:14161]
  1,2-dihydroxy-5-(methylsulfanyl)pent-1-en-3-one + O2 = 4-methylsulfanyl-2-oxobutanoate + formate + 2 H(+) [RHEA:24504]
